Ribosome - Acinetobacter baumannii MDR-TJ
KEGG pathway abr03010
Organism: Acinetobacter baumannii MDR-TJ (Prokaryotes > Bacteria > other Gammaproteobacteria > Acinetobacter)
Derived from the reference map by orthology, which does not show that the pathway is active here.
Class: Genetic Information Processing > Translation

Genes
* ABTJ_00015: 16S ribosomal RNA [K01977]
* ABTJ_00479: 16S ribosomal RNA [K01977]
* ABTJ_00513: 16S ribosomal RNA [K01977]
* ABTJ_03157: 16S ribosomal RNA [K01977]
* ABTJ_03633: 16S ribosomal RNA [K01977]
* ABTJ_03803: 16S ribosomal RNA [K01977]
* ABTJ_00018: 23S ribosomal RNA [K01980]
* ABTJ_00482: 23S ribosomal RNA [K01980]
* ABTJ_00516: 23S ribosomal RNA [K01980]
* ABTJ_03153: 23S ribosomal RNA [K01980]
* ABTJ_03629: 23S ribosomal RNA [K01980]
* ABTJ_03799: 23S ribosomal RNA [K01980]
* ABTJ_00020: 5S ribosomal RNA [K01985]
* ABTJ_00484: 5S ribosomal RNA [K01985]
* ABTJ_00518: 5S ribosomal RNA [K01985]
* ABTJ_03152: 5S ribosomal RNA [K01985]
* ABTJ_03628: 5S ribosomal RNA [K01985]
* ABTJ_03798: 5S ribosomal RNA [K01985]
* ABTJ_02088: ribosomal protein S1 [K02945]
* ABTJ_01192: ribosomal protein S2 [K02967]
* ABTJ_00417: ribosomal protein S3, bacterial type [K02982]
* ABTJ_00435: ribosomal protein S4, bacterial/organelle type [K02986]
* ABTJ_00428: ribosomal protein S5, bacterial/organelle type [K02988]
* ABTJ_01370: ribosomal protein S6 [K02990]
* ABTJ_02947: ribosomal protein S7, bacterial/organelle [K02992]
* ABTJ_00425: ribosomal protein S8 [K02994]
* ABTJ_00498: ribosomal protein S9 [K02996]
* ABTJ_00410: ribosomal protein S10, bacterial/organelle [K02946]
* ABTJ_00434: 30S ribosomal protein S11 [K02948]
* ABTJ_02948: ribosomal protein S12, bacterial/organelle [K02950]
* ABTJ_00433: 30S ribosomal protein S13 [K02952]
* ABTJ_00424: ribosomal protein S14 [K02954]
* ABTJ_03415: ribosomal protein S15 [K02956]
* ABTJ_00329: ribosomal protein S16 [K02959]
* ABTJ_00420: 30S ribosomal protein S17 [K02961]
* ABTJ_01369: ribosomal protein S18 [K02963]
* ABTJ_00415: ribosomal protein S19, bacterial/organelle [K02965]
* ABTJ_02062: ribosomal protein S20 [K02968]
* ABTJ_01272: ribosomal protein S21 [K02970]
* ABTJ_03491: ribosomal protein L1 [K02863]
* ABTJ_00414: ribosomal protein L2, bacterial/organellar [K02886]
* ABTJ_00411: 50S ribosomal protein L3, bacterial [K02906]
* ABTJ_00412: 50S ribosomal protein L4, bacterial/organelle [K02926]
* ABTJ_00423: ribosomal protein L5 [K02931]
* ABTJ_00426: ribosomal protein L6, bacterial type [K02933]
* ABTJ_01368: ribosomal protein L9 [K02939]
* ABTJ_03490: ribosomal protein L10 [K02864]
* ABTJ_03492: 50S ribosomal protein L11 [K02867]
* ABTJ_03489: ribosomal protein L7/L12 [K02935]
* ABTJ_00499: ribosomal protein L13, bacterial type [K02871]
* ABTJ_00421: ribosomal protein L14, bacterial/organelle [K02874]
* ABTJ_00430: ribosomal protein L15, bacterial/organelle [K02876]
* ABTJ_00418: ribosomal protein L16, bacterial/organelle [K02878]
* ABTJ_00437: ribosomal protein L17 [K02879]
* ABTJ_00427: ribosomal protein L18, bacterial type [K02881]
* ABTJ_00332: ribosomal protein L19 [K02884]
* ABTJ_03184: ribosomal protein L20 [K02887]
* ABTJ_00731: ribosomal protein L21 [K02888]
* ABTJ_00416: ribosomal protein L22, bacterial type [K02890]
* ABTJ_00413: ribosomal protein L23 [K02892]
* ABTJ_00422: ribosomal protein L24, bacterial/organelle [K02895]
* ABTJ_02984: ribosomal protein L25 (general stress protein Ctc) [K02897]
* ABTJ_00732: ribosomal protein L27 [K02899]
* ABTJ_03326: ribosomal protein L28 [K02902]
* ABTJ_00419: ribosomal protein L29 [K02904]
* ABTJ_00429: ribosomal protein L30, bacterial/organelle [K02907]
* ABTJ_01082: ribosomal protein L31 [K02909]
* ABTJ_03387: ribosomal protein L31 [K02909]
* ABTJ_02997: ribosomal protein L32 [K02911]
* ABTJ_03327: ribosomal protein L33 [K02913]
* ABTJ_03838: ribosomal protein L34 [K02914]
* ABTJ_03185: ribosomal protein L35 [K02916]
* ABTJ_00432: ribosomal protein L36, bacterial type [K02919]
